Nucleotide excision repair - Drosophila serrata
KEGG pathway dsr03420
Organism: Drosophila serrata (Eukaryotes > Animals > Insects > Diptera)
The steps and any description are KEGG's general ones. This genome's genes are matched to them by orthology.
Class: Genetic Information Processing > Replication and repair

Nucleotide excision repair (NER) is a mechanism to recognize and repair bulky DNA damage caused by compounds, environmental carcinogens, and exposure to UV-light. In humans hereditary defects in the NER pathway are linked to at least three diseases: xeroderma pigmentosum (XP), Cockayne syndrome (CS), and trichothiodystrophy (TTD). The repair of damaged DNA involves at least 30 polypeptides within two different sub-pathways of NER known as transcription-coupled repair (TCR-NER) and global genome repair (GGR-NER). TCR refers to the expedited repair of lesions located in the actively transcribed strand of genes by RNA polymerase II (RNAP II). In GGR-NER the first step of damage recognition involves XPC-hHR23B complex together with XPE complex (in prokaryotes, uvrAB complex). The following steps of GGR-NER and TCR-NER are similar.

## Genes
Roc1a (110178156): RING-box protein 1A [K03868; EC 2.3.2.32]
110181408: RING-box protein 1-like [K03868; EC 2.3.2.32]
Roc1b (110181527): RING-box protein 1B [K03868; EC 2.3.2.32]
110181780: RING-box protein 1-like [K03868; EC 2.3.2.32]
Cul4 (110191108): cullin-4A [K10609]
pic (110187909): LOW QUALITY PROTEIN: DNA damage-binding protein 1 [K10610]
Xpc (110177796): DNA repair protein complementing XP-C cells homolog [K10838]
Rad23 (110185456): UV excision repair protein RAD23 homolog A [K10839]
110191073: UV excision repair protein RAD23 homolog A [K10839]
Polr2A (110180408): LOW QUALITY PROTEIN: DNA-directed RNA polymerase II subunit RPB1 [K03006; EC 2.7.7.6]
Polr2B (110186954): DNA-directed RNA polymerase II subunit RPB2 [K03010; EC 2.7.7.6]
Polr2C (110186012): DNA-directed RNA polymerase II subunit RPB3 [K03011]
Polr2E (110180017): DNA-directed RNA polymerases I, II, and III subunit RPABC1 [K03013]
Polr2F (110177106): DNA-directed RNA polymerases I, II, and III subunit RPABC2 [K03014]
Polr2G (110188354): DNA-directed RNA polymerase II subunit RPB7 [K03015]
Polr2H (110177507): DNA-directed RNA polymerases I, II, and III subunit RPABC3 [K03016]
Polr2I (110186934): DNA-directed RNA polymerase II subunit RPB9 [K03017]
Polr2L (110190868): DNA-directed RNA polymerases I, II, and III subunit RPABC5 [K03007]
Polr2K (110177773): DNA-directed RNA polymerases I, II, and III subunit RPABC4 [K03009]
110179797: DNA-directed RNA polymerase II subunit RPB11 [K03008]
Polr2J (110184838): DNA-directed RNA polymerase II subunit RPB11 [K03008]
Polr2M (110188677): uncharacterized protein LOC110188677 [K21987]
Cdk7 (110180431): cyclin-dependent kinase 7 [K02202; EC 2.7.11.22, 2.7.11.23]
Mat1 (110189217): CDK-activating kinase assembly factor MAT1 [K10842]
CycH (110177509): cyclin-H [K06634]
hay (110185150): DNA excision repair protein haywire [K10843; EC 5.6.2.4]
Xpd (110179226): TFIIH basal transcription factor complex helicase XPD subunit [K10844; EC 5.6.2.3]
Tfb5 (110182390): general transcription factor IIH subunit 5 [K10845]
Tfb1 (110189189): general transcription factor IIH subunit 1 [K03141]
Ssl1 (110190354): general transcription factor IIH subunit 2 isoform X1 [K03142]
Tfb4 (110185651): general transcription factor IIH subunit 3 [K03143]
mrn (110176193): general transcription factor IIH subunit 4 [K03144]
mus201 (110183855): LOW QUALITY PROTEIN: DNA repair protein complementing XP-G cells [K10846]
Xpac (110183067): DNA repair protein complementing XP-A cells homolog [K10847]
110186474: replication protein A 70 kDa DNA-binding subunit [K07466]
RPA2 (110187277): LOW QUALITY PROTEIN: replication protein A 32 kDa subunit [K10739]
RPA3 (110187144): uncharacterized protein LOC110187144 [K10740]
mei-9 (110181724): DNA repair endonuclease XPF isoform X1 [K10848; EC 3.1.-.-]
Ercc1 (110189234): DNA excision repair protein ERCC-1 [K10849]
PolD1 (110189857): DNA polymerase delta catalytic subunit [K02327; EC 2.7.7.7]
PolD2 (110177576): DNA polymerase delta small subunit [K02328]
PolD3 (110185969): nucleolin 2 [K03504]
PolE1 (110190880): DNA polymerase epsilon catalytic subunit A [K02324; EC 2.7.7.7]
PolE2 (110190528): LOW QUALITY PROTEIN: DNA polymerase epsilon subunit 2 [K02325; EC 2.7.7.7]
Chrac-14 (110183842): DNA polymerase epsilon subunit 3 [K02326; EC 2.7.7.7]
PolE4 (110179841): DNA polymerase epsilon subunit 4 [K03506; EC 2.7.7.7]
PCNA (110177140): proliferating cell nuclear antigen [K04802]
PCNA2 (110177188): proliferating cell nuclear antigen [K04802]
Gnf1 (110187648): replication factor C subunit 1 [K10754]
110181542: replication factor C subunit 2 [K10755]
RfC4 (110183705): replication factor C subunit 2 [K10755]
RfC38 (110183145): replication factor C subunit 3 [K10756]
RfC3 (110183360): replication factor C subunit 5 [K10756]
